Polypeptide chain elongation in Pseudoclavibacter chungangensis

Class: Protein biosynthesis. Proteins placed by automatic annotation (unreviewed entries).

Other members. Genes: efp (F8O01_07880, A0A7J5BU63)
